EMBL GEMs Amycolatopsis jejuensis NRRL B 24427: Pyrimidine metabolism
Organism: Amycolatopsis jejuensis NRRL B 24427
3 reactions and 2 genes.
The model file names no subsystems; reactions are grouped by the subsystem or pathway that their identifiers have in BiGG, VMH, KEGG or MetaCyc, so a group may be only a fragment of its pathway.

reaction | equation | compartment | EC | gene rule | PMID
DCTPD2: DCTP deaminase | CTP + H+ + H2O → Ammonium + UTP | cytosol | 3.5.4.13 | WP_033289973.1 | -
ITCY: ITP:cytidine 5'-phosphotransferase | Cytidine + ITP → CMP + H+ + IDP | cytosol | 2.7.1.48 | WP_033290008.1 | -
URIK3: Uridine kinase (ITP:Uridine) | ITP + Uridine → H+ + IDP + UMP | cytosol | 2.7.1.48 | WP_033290008.1 | -